Pathway: Taurine and hypotaurine metabolism - Cutibacterium equinum
KEGG pathway cequ00430
Organism: Cutibacterium equinum (Prokaryotes > Bacteria > Actinomycetota > Cutibacterium)
Derived from the reference map by orthology, which does not show that the pathway is active here.
Class: Metabolism > Metabolism of other amino acids

## Reactions
- L-Glutamate => 2-Oxoglutarate. L-Glutamate + NAD+ + H2O <=> 2-Oxoglutarate + Ammonia + NADH + H+ (R00243, EC 1.4.1.2). Catalysed by glutamate dehydrogenase: O6R08_05955.
- L-Alanine <=> Pyruvate. L-Alanine + NAD+ + H2O <=> Pyruvate + Ammonia + NADH + H+ (R00396, EC 1.4.1.1). Catalysed by alanine dehydrogenase: ald (O6R08_06480), ald (O6R08_10880).
